A KEGG organism pathway
Organism: Burkholderia semiarida (Prokaryotes > Bacteria > Betaproteobacteria > Burkholderia)
Genes are placed on KEGG's reference pathway by orthology. The organism may not use every step.
Only part of this genome's gene assignments is listed here.

Genes:
- pnp (R0290_11645): polyribonucleotide nucleotidyltransferase [K00962; EC 2.7.7.8]
- ruvC (R0290_03300): crossover junction endodeoxyribonuclease RuvC [K01159; EC 3.1.21.10]
- dnaB (R0290_09415): replicative DNA helicase [K02314; EC 5.6.2.3]
- dnaG (R0290_24240): DNA primase [K02316; EC 2.7.7.101]
- polA (R0290_24175): DNA polymerase I [K02335; EC 2.7.7.7]
- dnaE (R0290_11950): DNA polymerase III subunit alpha [K02337; EC 2.7.7.7]
- dnaN (R0290_00010): DNA polymerase III subunit beta [K02338; EC 2.7.7.7]
- holA (R0290_03110): DNA polymerase III subunit delta [K02340; EC 2.7.7.7]
- priB (R0290_09430): primosomal replication protein N [K02686]
- R0290_16210: DNA topoisomerase III [K03169; EC 5.6.2.1]
- ruvB (R0290_03290): holliday junction DNA helicase RuvB [K03551; EC 5.6.2.4]
- recA (R0290_13605): recombination protein RecA [K03553]
- recX (R0290_13600): regulatory protein [K03565]
- recB (R0290_05920): exodeoxyribonuclease V beta subunit [K03582; EC 3.1.11.5]
- recC (R0290_05915): exodeoxyribonuclease V gamma subunit [K03583; EC 3.1.11.5]
- recO (R0290_05490): DNA repair protein RecO (recombination protein O) [K03584]
- recN (R0290_03580): DNA repair protein RecN (Recombination protein N) [K03631]
- recQ (R0290_01220): ATP-dependent DNA helicase RecQ [K03654; EC 5.6.2.4]
- recG (R0290_03470): ATP-dependent DNA helicase RecG [K03655; EC 5.6.2.4]
- recJ (R0290_10815): single-stranded-DNA-specific exonuclease [K07462; EC 3.1.-.-]

Name of this pathway: Homologous recombination - Burkholderia semiarida
KEGG pathway bser03440
Class: Genetic Information Processing > Replication and repair
